IMP biosynthesis via salvage pathway in Candidatus Galacturonatibacter soehngenii

Class: Purine metabolism. Proteins placed by automatic annotation (unreviewed entries).

Sub-pathway: IMP from hypoxanthine
Step 1 of 1: hypoxanthine phosphoribosyltransferase (EC 2.4.2.8). Genes: hpt (F7O84_16045, A0A7V7QIX2)
  GMP + diphosphate = guanine + 5-phospho-alpha-D-ribose 1-diphosphate [RHEA:25424]
  IMP + diphosphate = hypoxanthine + 5-phospho-alpha-D-ribose 1-diphosphate [RHEA:17973]
